Alanine, aspartate and glutamate metabolism - Geovibrio thiophilus
KEGG pathway gtl00250
Organism: Geovibrio thiophilus (Prokaryotes > Bacteria > Deferribacterota > Geovibrio)
Derived from the reference map by orthology, which does not show that the pathway is active here.
Class: Metabolism > Amino acid metabolism

Reactions
* 4-Aminobutanoate <=> Succinate semialdehyde. 4-Aminobutanoate + 2-Oxoglutarate <=> Succinate semialdehyde + L-Glutamate (R01648, EC 2.6.1.19). Catalysed by 4-aminobutyrate aminotransferase / (S)-3-amino-2-methylpropionate transaminase / 5-aminovalerate transaminase: gabT (EP073_04295), gabT (EP073_08695).
* L-Glutamate <=> Ammonia + 2-Oxoglutarate. L-Glutamate + NAD+ + H2O <=> 2-Oxoglutarate + Ammonia + NADH + H+ (R00243, EC 1.4.1.2). Catalysed by glutamate dehydrogenase: EP073_10115.
* L-Glutamate <=> Ammonia + 2-Oxoglutarate. L-Glutamate + NADP+ + H2O <=> 2-Oxoglutarate + Ammonia + NADPH + H+ (R00248, EC 1.4.1.13, 1.4.1.4). Catalysed by glutamate dehydrogenase (NADP+): EP073_11400; glutamate synthase (NADPH) large chain: EP073_09915; glutamate synthase (NADPH) small chain: gltA (EP073_04755).
* L-Glutamine + 2-Oxoglutarate => L-Glutamate. 2 L-Glutamate + NADP+ <=> L-Glutamine + 2-Oxoglutarate + NADPH + H+ (R00114, EC 1.4.1.13). Catalysed by glutamate synthase (NADPH) large chain: EP073_09915; glutamate synthase (NADPH) small chain: gltA.
* L-Glutamate => L-Glutamine. ATP + L-Glutamate + Ammonia <=> ADP + Orthophosphate + L-Glutamine (R00253, EC 6.3.1.2). Catalysed by glutamine synthetase: glnA (EP073_08195).
* L-Glutamine => Ammonia + L-Glutamate. L-Glutamine + H2O <=> L-Glutamate + Ammonia (R00256, EC 3.5.1.2, 6.3.5.5). Catalysed by carbamoyl-phosphate synthase large subunit: EP073_07645; carbamoyl-phosphate synthase small subunit: EP073_06285; phosphoribosylformylglycinamidine synthase subunit PurQ / glutaminase: purQ (EP073_11130).
* L-Glutamine => Carbamoyl phosphate. 2 ATP + L-Glutamine + HCO3- + H2O <=> 2 ADP + Orthophosphate + L-Glutamate + Carbamoyl phosphate (R00575, EC 6.3.5.5). Catalysed by carbamoyl-phosphate synthase large subunit: EP073_07645; carbamoyl-phosphate synthase small subunit: EP073_06285.
* 2-Oxoglutaramate => 2-Oxoglutarate. 2-Oxoglutaramate + H2O <=> 2-Oxoglutarate + Ammonia (R00269, EC 3.5.1.3). Catalysed by omega-amidase: EP073_07165, EP073_12435.
* L-Glutamine => D-Glucosamine 6-phosphate. L-Glutamine + D-Fructose 6-phosphate <=> L-Glutamate + D-Glucosamine 6-phosphate (R00768, EC 2.6.1.16). Catalysed by glutamine---fructose-6-phosphate transaminase (isomerizing): glmS (EP073_01240).
* L-Glutamine => 5-Phosphoribosylamine. 5-Phosphoribosylamine + Diphosphate + L-Glutamate <=> L-Glutamine + 5-Phospho-alpha-D-ribose 1-diphosphate + H2O (R01072, EC 2.4.2.14). Catalysed by amidophosphoribosyltransferase: EP073_11120.
* (S)-1-Pyrroline-5-carboxylate <=> L-Glutamate. (S)-1-Pyrroline-5-carboxylate + NAD+ + 2 H2O <=> L-Glutamate + NADH + H+ (R00707, EC 1.2.1.88). Catalysed by 1-pyrroline-5-carboxylate dehydrogenase: pruA (EP073_08830).
* (S)-1-Pyrroline-5-carboxylate <=> L-Glutamate. (S)-1-Pyrroline-5-carboxylate + NADP+ + 2 H2O <=> L-Glutamate + NADPH + H+ (R00708, EC 1.2.1.88). Catalysed by 1-pyrroline-5-carboxylate dehydrogenase: pruA.
* L-Alanine <=> Pyruvate. L-Alanine + 2-Oxoglutarate <=> Pyruvate + L-Glutamate (R00258, EC 2.6.1.2). Catalysed by alanine-synthesizing transaminase: EP073_13795.
* 2-Oxosuccinamate => Oxaloacetate. 2-Oxosuccinamate + H2O <=> Oxaloacetate + Ammonia (R00348, EC 3.5.1.3). Catalysed by omega-amidase: EP073_07165, EP073_12435.
* L-Aspartate <=> Oxaloacetate. L-Aspartate + 2-Oxoglutarate <=> Oxaloacetate + L-Glutamate (R00355, EC 2.6.1.1). Catalysed by aspartate aminotransferase: EP073_06940.
* L-Aspartate => Oxaloacetate. L-Aspartate + H2O + Oxygen <=> Oxaloacetate + Ammonia + Hydrogen peroxide (R00357, EC 1.4.3.16). Catalysed by L-aspartate oxidase: nadB (EP073_09540).
* L-Aspartate => N6-(1,2-Dicarboxyethyl)-AMP. GTP + IMP + L-Aspartate <=> GDP + Orthophosphate + N6-(1,2-Dicarboxyethyl)-AMP (R01135, EC 6.3.4.4). Catalysed by adenylosuccinate synthase: EP073_01540.
* N6-(1,2-Dicarboxyethyl)-AMP => Fumarate. N6-(1,2-Dicarboxyethyl)-AMP <=> Fumarate + AMP (R01083, EC 4.3.2.2). Catalysed by adenylosuccinate lyase: EP073_07710.
* L-Aspartate => N-Carbamoyl-L-aspartate. Carbamoyl phosphate + L-Aspartate <=> Orthophosphate + N-Carbamoyl-L-aspartate (R01397, EC 2.1.3.2). Catalysed by aspartate carbamoyltransferase catalytic subunit: EP073_07795.
* L-Aspartate => N-(L-Arginino)succinate. ATP + L-Citrulline + L-Aspartate <=> AMP + Diphosphate + N-(L-Arginino)succinate (R01954, EC 6.3.4.5). Catalysed by argininosuccinate synthase: EP073_05275.
* N-(L-Arginino)succinate => Fumarate. N-(L-Arginino)succinate <=> Fumarate + L-Arginine (R01086, EC 4.3.2.1). Catalysed by argininosuccinate lyase: argH (EP073_00560).
